Primary bile acid biosynthesis in unclassified Lachnospiraceae (metagenomic species pangenome msp_0292)
Subsystem of Gut microbiome atlas model msp_0292, a genome-scale metabolic model of unclassified Lachnospiraceae (metagenomic species pangenome msp_0292). It holds 8 reactions.
The model file names no subsystems; reactions are grouped by the subsystem or pathway that their identifiers have in BiGG, VMH, KEGG or MetaCyc, so a group may be only a fragment of its pathway.

1. Taurocholate amidohydrolase (rxn02015), EC 3.5.1.24
   H2O + Taurocholate <=> Taurine + Cholate  (cytosol)

2. chenodeoxycholoyltaurine amidohydrolase (rxn02796), EC 3.5.1.24, 3.5.1.74
   H2O + Taurochenodeoxycholate <=> Taurine + Chenodiol  (cytosol)

3. Glycochenodeoxycholate amidohydrolase (rxn02795), EC 3.5.1.24
   H2O + Glycochenodeoxycholate <=> Glycine + Chenodiol  (cytosol)

4. Glycocholate amidohydrolase (rxn04068), EC 3.5.1.24
   H2O + Glycocholate <=> Glycine + Cholate  (cytosol)

5. rxn03286, EC 4.2.1.-
   H2O + 3alpha,7alpha-Dihydroxy-5beta-cholest-24-enoyl-CoA <=> 3alpha,7alpha,24-Trihydroxy-5beta-cholestanoyl-CoA  (cytosol)

6. rxn03287, EC 1.1.1.-
   NADH + H+ + 3alpha,7alpha-Dihydroxy-5beta-24-oxocholestanoyl-CoA => NAD + 3alpha,7alpha,24-Trihydroxy-5beta-cholestanoyl-CoA  (cytosol)

7. rxn03289, EC 1.1.1.-
   NADH + H+ + 3alpha,7alpha,12alpha-Trihydroxy-5beta-24-oxocholestanoyl-CoA => NAD + 3alpha,7alpha,12alpha,24-Tetrahydroxy-5beta-cholestanoyl-CoA  (cytosol)

8. (24R,25R)-3alpha,7alpha,12alpha,24-tetrahydroxy-5beta-cholestanoyl- (rxn03290), EC 4.2.1.107, 4.2.1.-
   3alpha,7alpha,12alpha,24-Tetrahydroxy-5beta-cholestanoyl-CoA <=> H2O + 3alpha,7alpha,12alpha-Trihydroxy-5beta-cholest-24-enoyl-CoA  (cytosol)